Pathway: Other types of O-glycan biosynthesis - Malassezia vespertilionis
KEGG pathway mves00514
Organism: Malassezia vespertilionis (Eukaryotes > Fungi > Basidiomycetes > Malasseziomycetes)
Projected from a reference pathway through KEGG orthologs, so not all of it need apply to this organism.
Only part of this genome's gene assignments is listed here.
Class: Metabolism > Glycan biosynthesis and metabolism

O-linked glycosylation is the attachment of monosaccharides to the hydroxyl groups of amino acids, mostly serine and threonine, and is found in eukaryotes, archaea and bacteria. O-glycans exhibit diverse types of modifications where the innermost monosaccharide is N-acetylgalactosamine (map00512), mannose in mammals (map00515), and others (this map) including N-acetylglucosamine, fucose, glucose, galactose, mannose in yeast and arabinose in plants.

Reactions:
- GDP-D-mannose + G13027 <=> GDP + G10737 (R09300, EC 2.4.1.-). Catalysed by alpha 1,2-mannosyltransferase: MVES1_002138 (80901645), MVES1_002139 (80901646).
- GDP-D-mannose + G10737 <=> GDP + G10842 (R09301, EC 2.4.1.-). Catalysed by alpha 1,2-mannosyltransferase: MVES1_002138, MVES1_002139.
